Organism: Uncinocarpus reesii 1704. Proteins placed by automatic annotation (unreviewed entries).

Sub-pathway: L-valine from pyruvate
Step 1 of 4: acetolactate synthase (EC 2.2.1.6). Genes: UREG_07363 (C4JYW2)
  2 pyruvate + H(+) = (2S)-2-acetolactate + CO2 [RHEA:25249]
Step 2 of 4: ketol-acid reductoisomerase (NADP(+)) (EC 1.1.1.86); ketol-acid reductoisomerase [NAD(P)(+)] (EC 1.1.1.383). Genes: UREG_06109 (C4JWT6)
  (2R)-2,3-dihydroxy-3-methylbutanoate + NADP(+) = (2S)-2-acetolactate + NADPH + H(+) [RHEA:22068]
  (2R,3R)-2,3-dihydroxy-3-methylpentanoate + NADP(+) = (S)-2-ethyl-2-hydroxy-3-oxobutanoate + NADPH + H(+) [RHEA:13493]
Step 3 of 4: dihydroxy-acid dehydratase (EC 4.2.1.9). Genes: UREG_01799 (C4JJJ2), UREG_06230 (C4JX57)
  (2R,3R)-2,3-dihydroxy-3-methylpentanoate = (S)-3-methyl-2-oxopentanoate + H2O [RHEA:27694]
  (2R)-2,3-dihydroxy-3-methylbutanoate = 3-methyl-2-oxobutanoate + H2O [RHEA:24809]

Not placed at a step:
Other members. Genes: UREG_06791 (C4JW49)

Pathway: L-valine biosynthesis (amino-acid biosynthesis) in Uncinocarpus reesii 1704.
